MapMan bin: Protein homeostasis > ubiquitin-proteasome system > 26S proteasome > 19S regulatory particle > base subcomplex > regulatory component RPT5
Species: Beta vulgaris subsp. vulgaris
Database: MapMan bin assignment (MapMan store resource 534)
Identifier: 19.2.5.2.1.5
Parent bin: Protein homeostasis > ubiquitin-proteasome system > 26S proteasome > 19S regulatory particle > base subcomplex

Genes assigned to this bin (2):
- bv5_120410_tica
- bv4_075850_dkhe
